Organism: Lotus japonicus
Source: MapMan bin assignment (MapMan store resource 543)

Carbon-oxygen lyase (11):
lotjagi2g1v0457700 lotjagi5g1v0070900 lotjagi1g1v0680200 lotjagi1g1v0630600 lotjagi4g1v0159500_lc lotjagi1g1v0630800 lotjagi2g1v0394800_lc lotjagi4g1v0159600 lotjagi2g1v0161200 lotjagi5g1v0358500 lotjagi3g1v0233200

Carbon-nitrogen lyase (10):
lotjagi3g1v0032500 lotjagi1g1v0666400 lotjagi4g1v0259700_lc lotjagi1g1v0208100 lotjagi1g1v0666700 lotjagi6g1v0223900 lotjagi4g1v0259600 lotjagi4g1v0137400 lotjagi4g1v0259400_lc lotjagi3g1v0470200

Carbon-sulfur lyase (2):
lotjagi2g1v0429000, lotjagi2g1v0159300

MapMan bin: Enzyme classification > EC_4 lyases
Identifier: 50.4
Parent bin: Enzyme classification
Child terms with annotated genes: Enzyme classification > EC_4 lyases > EC_4.2 carbon-oxygen lyase (11); Enzyme classification > EC_4 lyases > EC_4.3 carbon-nitrogen lyase (10); Enzyme classification > EC_4 lyases > EC_4.4 carbon-sulfur lyase (2)
